Tyrosine metabolism in Candidatus Solibacter usitatus Ellin6076
Subsystem of KBase model GCF_000014905.1, a genome-scale metabolic model of Candidatus Solibacter usitatus Ellin6076. It holds 5 reactions and 9 genes.
The model file names no subsystems; reactions are grouped by the subsystem or pathway that their identifiers have in BiGG, VMH, KEGG or MetaCyc, so a group may be only a fragment of its pathway.

reaction | equation | compartment | EC | gene rule | PMID
rxn01203_c0: rxn01203 | 2,4-Dihydroxyhept-2-enedioate -> Pyruvate + 4-Oxobutanoate | cytosol | 4.1.2.- | ACID_RS16775 and ACID_RS05310 and ACID_RS01015 and ACID_RS24710 and ACID_RS20325 | -
rxn03040_c0: 5-Carboxymethyl-2-hydroxymuconate delta2,delta4-2-oxo,delta3-isomerase | 5-Carboxymethyl-2-hydroxymuconate <-> 5-Carboxy-2-oxohept-3-enedioate | cytosol | 5.3.3.10 | ACID_RS26370 | -
rxn03041_c0: 5-Oxopent-3-ene-1,2,5-tricarboxylate carboxy-lyase | H+ + 5-Carboxy-2-oxohept-3-enedioate -> CO2 + 2-Hydroxyhepta-2,4-dienedioate | cytosol | 4.1.1.68 | ACID_RS25645 | -
rxn00529_c0: L-tyrosine carboxy-lyase (tyramine-forming) | H+ + L-Tyrosine -> CO2 + Tyramine | cytosol | 4.1.1.25, 4.1.1.28 | ACID_RS05990 | -
rxn01715_c0: Tyramine:oxygen oxidoreductase(deaminating)(flavin-containing) | H2O + O2 + Tyramine -> NH3 + H2O2 + 4-Hydroxyphenylacetaldehyde | cytosol | 1.4.3.21, 1.4.3.4, 1.4.3.6 | ACID_RS04630 | -